# Cellular respiration > oxidative phosphorylation > cytochrome c reductase complex > component cytochrome c1

Organism: Allium sativum
Source: MapMan bin assignment (PLAZA 5.0)

Genes assigned to this bin (2):
- Asa5G04857
- Asa6G05516

Identifier: 2.4.3.2
Parent bin: Cellular respiration > oxidative phosphorylation > cytochrome c reductase complex
